Pyrimidine biosynthesis in Candidatus Methanomethylophilus alvus Mx-05

Genome GCF_003711245.1 (Thermoplasmatota); 9 of 10 orthologous groups present.

- PyrB, Asparta (COG0540; Hte carbamoyltransferase, catalytic subunit): BKD89_RS05880 (WP_015505080.1, 309 aa)
- AllB, Dihydroorotase (COG0044; EC 3.5.2.3): BKD89_RS06595 (WP_015505234.1, 425 aa)
- PyrD, Dihydroorotate dehydrogenase (COG0167; EC 1.3.5.2): BKD89_RS03570 (WP_015504607.1, 301 aa)
- PyrE, Orotate phosphoribosyltransferase (COG0461; EC 2.4.2.10): BKD89_RS01050 (WP_015504117.1, 178 aa)
- PyrF, Orotidine-5'-phosphate decarboxylase (COG0284; EC 4.1.1.23): BKD89_RS07980 (WP_015505501.1, 215 aa)
- Adk, Adenylate kinase (COG0563; EC 2.7.4.3): BKD89_RS06690 (WP_015505253.1, 212 aa)
- PyrH, Uridylate kinase (COG0528; EC 2.7.4.22): BKD89_RS06750 (WP_015505264.1, 238 aa)
- Ndk, Nucleoside diphosphate kinase (COG0105; EC 2.7.4.6): BKD89_RS00525 (WP_022532788.1, 151 aa)
- PyrG, CTP synthase (UTP-ammonia lyase) (COG0504; EC 6.3.4.2): BKD89_RS01605 (WP_015504220.1, 539 aa)
Not found in this genome: PyrC (COG0418)
